Gluconeogenesis in Dicentrarchus labrax

Class: Carbohydrate biosynthesis. Proteins placed by automatic annotation (unreviewed entries).

Member: phosphoenolpyruvate carboxykinase (GTP) (EC 4.1.1.32). Genes: pck1 (A0A8C4EQH1)
  oxaloacetate + GTP = phosphoenolpyruvate + GDP + CO2 [RHEA:10388]
  L-seryl-[protein] + GTP = O-phospho-L-seryl-[protein] + GDP + H(+) [RHEA:64020]
Member: fructose-bisphosphatase (EC 3.1.3.11). Genes: fbp1b (A0A8C4EYS2), ENSDLAG00005022159.2 (A0A8C4I3W4)
  beta-D-fructose 1,6-bisphosphate + H2O = beta-D-fructose 6-phosphate + phosphate [RHEA:11064]
Member: glucose-6-phosphatase (EC 3.1.3.9). Genes: ENSDLAG00005003120.2 (A0A8C4DTC2)
  D-glucose 6-phosphate + H2O = D-glucose + phosphate [RHEA:16689]
Member: triose-phosphate isomerase (EC 5.3.1.1); methylglyoxal synthase (EC 4.2.3.3). Genes: tpi1b (A0A8C4EEL3), tpi1a (A0A8C4I7E3)
  D-glyceraldehyde 3-phosphate = dihydroxyacetone phosphate [RHEA:18585]
  dihydroxyacetone phosphate = methylglyoxal + phosphate [RHEA:17937]
Member: pyruvate carboxylase (EC 6.4.1.1). Genes: LOC127379184 (A0A8C4HM59)
  hydrogencarbonate + pyruvate + ATP = oxaloacetate + ADP + phosphate + H(+) [RHEA:20844]
Other members. Genes: pck2 (A0A8C4DVR5), ENSDLAG00005007412.2 (A0A8C4GKA8), LOC127366210 (A0A8C4I821)
